Organism: Peptoniphilus faecalis. Proteins placed by automatic annotation (unreviewed entries).

Sub-pathway: 2-hydroxy-3-oxobutyl phosphate from D-ribulose 5-phosphate
Step 1 of 1: 3,4-dihydroxy-2-butanone-4-phosphate synthase (EC 4.1.99.12); GTP cyclohydrolase II (EC 3.5.4.25). Genes: ribBA (BIV18_08685, A0A1U7M1M6)
  D-ribulose 5-phosphate = (2S)-2-hydroxy-3-oxobutyl phosphate + formate + H(+) [RHEA:18457]
  GTP + 4 H2O = 2,5-diamino-6-hydroxy-4-(5-phosphoribosylamino)-pyrimidine + formate + 2 phosphate + 3 H(+) [RHEA:23704]

Sub-pathway: 5-amino-6-(D-ribitylamino)uracil from GTP
Step 2 of 4: diaminohydroxyphosphoribosylaminopyrimidine deaminase (EC 3.5.4.26); 5-amino-6-(5-phosphoribosylamino)uracil reductase (EC 1.1.1.193). Genes: BIV18_08695 (A0A1U7M1N1)
  2,5-diamino-6-hydroxy-4-(5-phosphoribosylamino)-pyrimidine + H2O + H(+) = 5-amino-6-(5-phospho-D-ribosylamino)uracil + NH4(+) [RHEA:21868]
  5-amino-6-(5-phospho-D-ribitylamino)uracil + NADP(+) = 5-amino-6-(5-phospho-D-ribosylamino)uracil + NADPH + H(+) [RHEA:17845]

Sub-pathway: riboflavin from 2-hydroxy-3-oxobutyl phosphate and 5-amino-6-(D-ribitylamino)uracil
Step 1 of 2: 6,7-dimethyl-8-ribityllumazine synthase (EC 2.5.1.78). Genes: ribH (BIV18_08680, A0A1U7M1Q2)
  (2S)-2-hydroxy-3-oxobutyl phosphate + 5-amino-6-(D-ribitylamino)uracil = 6,7-dimethyl-8-(1-D-ribityl)lumazine + phosphate + 2 H2O + H(+) [RHEA:26152]

Pathway: riboflavin biosynthesis (cofactor biosynthesis) in Peptoniphilus faecalis.
